Pyrimidine metabolism - Poecilia formosa (Amazon molly)
KEGG pathway pfor00240
Organism: Poecilia formosa (Amazon molly) (Eukaryotes > Animals > Fishes > other Teleostei)
The steps and any description are KEGG's general ones. This genome's genes are matched to them by orthology.
Class: Metabolism > Nucleotide metabolism

Pyrimidine degradation, uracil => beta-alanine, thymine => 3-aminoisobutanoate (module M00046, complete in this genome):
1. Uracil <=> 5,6-Dihydrouracil. 5,6-Dihydrouracil + NADP+ <=> Uracil + NADPH + H+ (R00978, EC 1.3.1.2). Catalysed by dihydropyrimidine dehydrogenase (NADP+): dpydb (103146989).
2. 5,6-Dihydrouracil <=> 3-Ureidopropionate. 5,6-Dihydrouracil + H2O <=> 3-Ureidopropionate (R02269, EC 3.5.2.2). Catalysed by dihydropyrimidinase: dpys (103149805).
3. 3-Ureidopropionate => beta-Alanine. 3-Ureidopropionate + H2O <=> beta-Alanine + CO2 + Ammonia (R00905, EC 3.5.1.6). Catalysed by beta-ureidopropionase: upb1 (103152393).
4. New starting compound: Thymine <=> (R)-5,6-Dihydrothymine. (R)-5,6-Dihydrothymine + NADP+ <=> Thymine + NADPH + H+ (R01415, EC 1.3.1.2). Catalysed by dihydropyrimidine dehydrogenase (NADP+): dpydb.
5. (R)-5,6-Dihydrothymine <=> (R)-3-Ureidoisobutyrate. (R)-5,6-Dihydrothymine + H2O <=> (R)-3-Ureidoisobutyrate (R03055, EC 3.5.2.2). Catalysed by dihydropyrimidinase: dpys.
6. (R)-3-Ureidoisobutyrate => (R)-3-Amino-2-methylpropanoate. (R)-3-Ureidoisobutyrate + H2O <=> (R)-3-Amino-2-methylpropanoate + CO2 + Ammonia (R04666, EC 3.5.1.6). Catalysed by beta-ureidopropionase: upb1.

Pyrimidine deoxyribonucleotide biosynthesis, UDP => dTTP (module M00938, complete in this genome):
1. UDP => dUDP. dUDP + Thioredoxin disulfide + H2O <=> Thioredoxin + UDP (R02018, EC 1.17.4.1). Catalysed by ribonucleoside-diphosphate reductase subunit M1: 103136300, 103145622; ribonucleoside-diphosphate reductase subunit M2: rrm2b (103135166), rrm2 (103146793).
2. dUDP <=> dUTP. ATP + dUDP <=> ADP + dUTP (R02331, EC 2.7.4.6). Catalysed by nucleoside-diphosphate kinase: nme6 (103138639), 103142628, nme3 (103145401), nme4 (103145423), 103146874, nme7 (103151344), 103153344; adenylate/nucleoside-diphosphate kinase: ak9 (103138689).
3. dUTP => dUMP. dUTP + H2O <=> dUMP + Diphosphate (R02100, EC 3.6.1.23). Catalysed by dUTP diphosphatase: dut (103146150).
4. dUMP => dTMP. dUMP + 5,10-Methylenetetrahydrofolate <=> Dihydrofolate + dTMP (R02101, EC 2.1.1.45). Catalysed by thymidylate synthase: tyms (103140487).
5. dTMP => dTDP. ATP + dTMP <=> ADP + dTDP (R02094, EC 2.7.4.9). Catalysed by dTMP kinase: dtymk (103130134).
6. dTDP <=> dTTP. ATP + dTDP <=> ADP + dTTP (R02093, EC 2.7.4.6). Catalysed by nucleoside-diphosphate kinase: nme6, 103142628, nme3, nme4, 103146874, nme7, 103153344; adenylate/nucleoside-diphosphate kinase: ak9.

Pyrimidine ribonucleotide biosynthesis, UMP => UDP/UTP,CDP/CTP (module M00052, complete in this genome):
1. UMP <=> UDP. ATP + UMP <=> ADP + UDP (R00158, EC 2.7.4.14). Catalysed by UMP-CMP kinase: cmpk1 (103149553); UMP-CMP kinase 2, mitochondrial: cmpk2 (103147279).
2. UDP <=> UTP. ATP + UDP <=> ADP + UTP (R00156, EC 2.7.4.6). Catalysed by nucleoside-diphosphate kinase: nme6, 103142628, nme3, nme4, 103146874, nme7, 103153344; adenylate/nucleoside-diphosphate kinase: ak9.
3. UTP => CTP. ATP + UTP + Ammonia <=> ADP + Orthophosphate + CTP (R00571, EC 6.3.4.2). Catalysed by CTP synthase: ctps1a (103142373). Alternatively: ATP + UTP + L-Glutamine + H2O <=> ADP + Orthophosphate + CTP + L-Glutamate (R00573, EC 6.3.4.2). Catalysed by CTP synthase: ctps1a.
4. CTP <=> CDP. ATP + CDP <=> ADP + CTP (R00570, EC 2.7.4.6). Catalysed by nucleoside-diphosphate kinase: nme6, 103142628, nme3, nme4, 103146874, nme7, 103153344; adenylate/nucleoside-diphosphate kinase: ak9.

Deoxyribonucleotide biosynthesis, ADP/GDP/CDP/UDP => dATP/dGTP/dCTP/dUTP (module M00053, complete in this genome):
1. ADP => dADP. dADP + Thioredoxin disulfide + H2O <=> Thioredoxin + ADP (R02017, EC 1.17.4.1). Catalysed by ribonucleoside-diphosphate reductase subunit M1: 103136300, 103145622; ribonucleoside-diphosphate reductase subunit M2: rrm2b, rrm2.
2. dADP => dATP. ATP + dADP <=> ADP + dATP (R01137, EC 2.7.4.6). Catalysed by nucleoside-diphosphate kinase: nme6, 103142628, nme3, nme4, 103146874, nme7, 103153344; adenylate/nucleoside-diphosphate kinase: ak9.
3. New starting compound: GDP => dGDP. dGDP + Thioredoxin disulfide + H2O <=> GDP + Thioredoxin (R02019, EC 1.17.4.1). Catalysed by ribonucleoside-diphosphate reductase subunit M1: 103136300, 103145622; ribonucleoside-diphosphate reductase subunit M2: rrm2b, rrm2.
4. dGDP => dGTP. ATP + dGDP <=> ADP + dGTP (R01857, EC 2.7.4.6). Catalysed by nucleoside-diphosphate kinase: nme6, 103142628, nme3, nme4, 103146874, nme7, 103153344; adenylate/nucleoside-diphosphate kinase: ak9.
5. New starting compound: CDP => dCDP. dCDP + Thioredoxin disulfide + H2O <=> Thioredoxin + CDP (R02024, EC 1.17.4.1). Catalysed by ribonucleoside-diphosphate reductase subunit M1: 103136300, 103145622; ribonucleoside-diphosphate reductase subunit M2: rrm2b, rrm2.
6. dCDP <=> dCTP. ATP + dCDP <=> ADP + dCTP (R02326, EC 2.7.4.6). Catalysed by nucleoside-diphosphate kinase: nme6, 103142628, nme3, nme4, 103146874, nme7, 103153344; adenylate/nucleoside-diphosphate kinase: ak9.
7. New starting compound: UDP => dUDP. Reaction R02018 (103136300, 103145622, rrm2b, rrm2), as in step 1 of module M00938.
8. dUDP <=> dUTP. Reaction R02331 (nme6, 103142628, nme3, nme4, 103146874, nme7, 103153344, ak9), as in step 2 of module M00938.

De novo pyrimidine biosynthesis, glutamine (+ PRPP) => UMP (module M00051, partly present):
1. L-Glutamine => Carbamoyl phosphate. 2 ATP + L-Glutamine + HCO3- + H2O <=> 2 ADP + Orthophosphate + L-Glutamate + Carbamoyl phosphate (R00575, EC 6.3.5.5). Catalysed by carbamoyl-phosphate synthase / aspartate carbamoyltransferase / dihydroorotase: cad (103129222).
2. Carbamoyl phosphate => N-Carbamoyl-L-aspartate. Carbamoyl phosphate + L-Aspartate <=> Orthophosphate + N-Carbamoyl-L-aspartate (R01397, EC 2.1.3.2). Catalysed by carbamoyl-phosphate synthase / aspartate carbamoyltransferase / dihydroorotase: cad.
3. N-Carbamoyl-L-aspartate <=> (S)-Dihydroorotate. (S)-Dihydroorotate + H2O <=> N-Carbamoyl-L-aspartate (R01993, EC 3.5.2.3). Catalysed by carbamoyl-phosphate synthase / aspartate carbamoyltransferase / dihydroorotase: cad.
4. (S)-Dihydroorotate <=> Orotate. (S)-Dihydroorotate + Quinone <=> Orotate + Hydroquinone (R01868, EC 1.3.5.2). Catalysed by dihydroorotate dehydrogenase: dhodh (103139328).
5. Orotate + 5-Phospho-alpha-D-ribose 1-diphosphate <=> Orotidine 5'-phosphate. Orotidine 5'-phosphate + Diphosphate <=> Orotate + 5-Phospho-alpha-D-ribose 1-diphosphate (R01870, EC 2.4.2.10). Catalysed by uridine monophosphate synthetase: umps (103145328).
6. Orotidine 5'-phosphate => UMP. Orotidine 5'-phosphate <=> UMP + CO2 (R00965, EC 4.1.1.23). Catalysed by uridine monophosphate synthetase: umps.

Further reactions:
- UMP => Uridine. UMP + H2O <=> Uridine + Orthophosphate (R00963, EC 3.1.3.5). Catalysed by 5'-nucleotidase: nt5c2b (103131482), 103133503, 103136063, nt5m (103143816), nt5c1aa (103146673), nt5c2l1 (103148351), 103149367, nt5c2a (103155789); 5'-nucleotidase: nt5e (103130371).
- Uridine => UMP. ATP + Uridine <=> ADP + UMP (R00964, EC 2.7.1.48). Catalysed by uridine kinase: 103129219, uckl1a (103139074), uck2a (103139830), uck2b (103140018), uckl1b (103141846), uck1 (103151466).
- Uracil <=> Pseudouridine 5'-phosphate. Uracil + D-Ribose 5-phosphate <=> Pseudouridine 5'-phosphate + H2O (R01055, EC 4.2.1.70). Catalysed by pseudouridylate synthase / pseudouridine kinase: 103134538.
- Uridine => UMP. UTP + Uridine <=> UDP + UMP (R00967). Catalysed by uridine kinase: 103129219, uckl1a, uck2a, uck2b, uckl1b, uck1.
- Uridine => UMP. GTP + Uridine <=> GDP + UMP (R00968, EC 2.7.1.48). Catalysed by uridine kinase: 103129219, uckl1a, uck2a, uck2b, uckl1b, uck1.
- Uridine => UMP. ITP + Uridine <=> IDP + UMP (R00970). Catalysed by uridine kinase: 103129219, uckl1a, uck2a, uck2b, uckl1b, uck1.
- Uridine <=> Uracil. Uridine + Orthophosphate <=> Uracil + alpha-D-Ribose 1-phosphate (R01876, EC 2.4.2.3). Catalysed by uridine phosphorylase: upp2 (103150579), upp1 (103152273).
- Uridine => UMP. dGTP + Uridine <=> dGDP + UMP (R01880). Catalysed by uridine kinase: 103129219, uckl1a, uck2a, uck2b, uckl1b, uck1.
- Uridine => UMP. dTTP + Uridine <=> dTDP + UMP (R02097). Catalysed by uridine kinase: 103129219, uckl1a, uck2a, uck2b, uckl1b, uck1.
- Uridine => UMP. dCTP + Uridine <=> dCDP + UMP (R02327). Catalysed by uridine kinase: 103129219, uckl1a, uck2a, uck2b, uckl1b, uck1.
- Uridine => UMP. dUTP + Uridine <=> dUDP + UMP (R02332). Catalysed by uridine kinase: 103129219, uckl1a, uck2a, uck2b, uckl1b, uck1.
- UDP => UMP. UDP + H2O <=> UMP + Orthophosphate (R00155, EC 3.6.1.5, 3.6.1.6). Catalysed by apyrase: entpd3 (103133663), entpd1 (103145114); ectonucleoside triphosphate diphosphohydrolase 5/6: entpd6 (103131327), entpd5a (103136188), 103152661; soluble calcium-activated nucleotidase 1: cant1a (103140961), cant1b (103150496); ectonucleoside triphosphate diphosphohydrolase 4: entpd4 (103145661).
- dUMP => dUDP. ATP + dUMP <=> ADP + dUDP (R02098, EC 2.7.4.9). Catalysed by dTMP kinase: dtymk.
- dUMP => Deoxyuridine. dUMP + H2O <=> Deoxyuridine + Orthophosphate (R02102, EC 3.1.3.5, 3.1.3.89). Catalysed by 5'-nucleotidase: nt5c2b, 103133503, 103136063, nt5m, nt5c1aa, nt5c2l1, 103149367, nt5c2a; 5'-deoxynucleotidase: hddc2 (103144149); 5'-nucleotidase: nt5e.
- Deoxyuridine => dUMP. ATP + Deoxyuridine <=> ADP + dUMP (R02099, EC 2.7.1.21). Catalysed by thymidine kinase: tk1 (103150499), tk2 (103154296).
- Deoxyuridine <=> Uracil. Deoxyuridine + Orthophosphate <=> Uracil + 2-Deoxy-D-ribose 1-phosphate (R02484, EC 2.4.2.3, 2.4.2.4). Catalysed by uridine phosphorylase: upp2, upp1; thymidine phosphorylase: tymp (103154276).
- dTMP => Thymidine. dTMP + H2O <=> Thymidine + Orthophosphate (R01569, EC 3.1.3.5, 3.1.3.89). Catalysed by 5'-nucleotidase: nt5c2b, 103133503, 103136063, nt5m, nt5c1aa, nt5c2l1, 103149367, nt5c2a; 5'-deoxynucleotidase: hddc2; 5'-nucleotidase: nt5e.
- Thymidine => dTMP. ATP + Thymidine <=> ADP + dTMP (R01567, EC 2.7.1.21). Catalysed by thymidine kinase: tk1, tk2.
- Thymidine <=> Thymine + 2-Deoxy-D-ribose 1-phosphate. Thymidine + Orthophosphate <=> Thymine + 2-Deoxy-D-ribose 1-phosphate (R01570, EC 2.4.2.4). Catalysed by thymidine phosphorylase: tymp.
- dTDP => dTMP. dTDP + H2O <=> dTMP + Orthophosphate (R02092, EC 3.6.1.5). Catalysed by apyrase: entpd3, entpd1.
- dTTP => dTDP. dTTP + H2O <=> dTDP + Orthophosphate (R02095, EC 3.6.1.5). Catalysed by apyrase: entpd3, entpd1.
- dTTP => dTMP. dTTP + H2O <=> dTMP + Diphosphate (R11323, EC 3.6.1.9, 3.6.1.-). Catalysed by ectonucleotide pyrophosphatase/phosphodiesterase family member 1/3: enpp1 (103135203), 103149765; putative bifunctional nucleoside triphosphate pyrophosphatase / methyltransferase: asmtl (103134758).
- UTP => UDP. UTP + H2O <=> UDP + Orthophosphate (R00159, EC 3.6.1.5). Catalysed by apyrase: entpd3, entpd1.
- UTP => UMP. UTP + H2O <=> UMP + Diphosphate (R00662, EC 3.6.1.9, 3.6.1.-). Catalysed by ectonucleotide pyrophosphatase/phosphodiesterase family member 1/3: enpp1, 103149765; putative bifunctional nucleoside triphosphate pyrophosphatase / methyltransferase: asmtl.
- CTP => CMP. CTP + H2O <=> CMP + Diphosphate (R00515, EC 3.6.1.9, 3.6.1.-). Catalysed by ectonucleotide pyrophosphatase/phosphodiesterase family member 1/3: enpp1, 103149765; putative bifunctional nucleoside triphosphate pyrophosphatase / methyltransferase: asmtl.
- Cytidine => CMP. ATP + Cytidine <=> ADP + CMP (R00513, EC 2.7.1.48). Catalysed by uridine kinase: 103129219, uckl1a, uck2a, uck2b, uckl1b, uck1.
- CMP => Cytidine. CMP + H2O <=> Cytidine + Orthophosphate (R00511, EC 3.1.3.5, 3.1.3.91). Catalysed by 5'-nucleotidase: nt5c2b, 103133503, 103136063, nt5m, nt5c1aa, nt5c2l1, 103149367, nt5c2a; 5'-nucleotidase: nt5e; 7-methylguanosine nucleotidase: nt5c3b (103142182), nt5c3a (103155231), 103155720.
- Cytidine => CMP. UTP + Cytidine <=> UDP + CMP (R00516). Catalysed by uridine kinase: 103129219, uckl1a, uck2a, uck2b, uckl1b, uck1.
- CMP <=> CDP. ATP + CMP <=> ADP + CDP (R00512, EC 2.7.4.14). Catalysed by UMP-CMP kinase: cmpk1; UMP-CMP kinase 2, mitochondrial: cmpk2.
- CDP => CMP. CDP + H2O <=> CMP + Orthophosphate (R00514, EC 3.6.1.5). Catalysed by apyrase: entpd3, entpd1.
- dCTP => dCMP. dCTP + H2O <=> dCMP + Diphosphate (R01668, EC 3.6.1.12). Catalysed by dCTP diphosphatase: dctpp1 (103136413).
- dCMP => dUMP. dCMP + H2O <=> dUMP + Ammonia (R01663, EC 3.5.4.12). Catalysed by dCMP deaminase: 103146624, 103146626.
- dCMP => Deoxycytidine. dCMP + H2O <=> Deoxycytidine + Orthophosphate (R01664, EC 3.1.3.5, 3.1.3.89). Catalysed by 5'-nucleotidase: nt5c2b, 103133503, 103136063, nt5m, nt5c1aa, nt5c2l1, 103149367, nt5c2a; 5'-deoxynucleotidase: hddc2; 5'-nucleotidase: nt5e.
- Deoxycytidine => dCMP. ATP + Deoxycytidine <=> ADP + dCMP (R01666, EC 2.7.1.74). Catalysed by deoxycitidine/deoxyadenosine/deoxyguanosine kinase: dck (103135877), 103141066.
- dCMP <=> dCDP. ATP + dCMP <=> ADP + dCDP (R01665, EC 2.7.4.14). Catalysed by UMP-CMP kinase: cmpk1; UMP-CMP kinase 2, mitochondrial: cmpk2.
- 2'-Deoxy-5-hydroxymethylcytidine-5'-diphosphate => 2'-Deoxy-5-hydroxymethylcytidine-5'-triphosphate. 2'-Deoxy-5-hydroxymethylcytidine-5'-diphosphate + ATP <=> 2'-Deoxy-5-hydroxymethylcytidine-5'-triphosphate + ADP (R00139, EC 2.7.4.6). Catalysed by nucleoside-diphosphate kinase: nme6, 103142628, nme3, nme4, 103146874, nme7, 103153344.
- Deoxycytidine => Deoxyuridine. Deoxycytidine + H2O <=> Deoxyuridine + Ammonia (R02485, EC 3.5.4.5). Catalysed by cytidine deaminase: 103137571, 103144361.
- Cytidine => CMP. GTP + Cytidine <=> GDP + CMP (R00517, EC 2.7.1.48). Catalysed by uridine kinase: 103129219, uckl1a, uck2a, uck2b, uckl1b, uck1.
- Cytidine => CMP. dATP + Cytidine <=> dADP + CMP (R01548). Catalysed by uridine kinase: 103129219, uckl1a, uck2a, uck2b, uckl1b, uck1.
- Cytidine => Uridine. Cytidine + H2O <=> Uridine + Ammonia (R01878, EC 3.5.4.5). Catalysed by cytidine deaminase: 103137571, 103144361.
- Cytidine => CMP. dGTP + Cytidine <=> dGDP + CMP (R02091). Catalysed by uridine kinase: 103129219, uckl1a, uck2a, uck2b, uckl1b, uck1.
- Cytidine => CMP. dCTP + Cytidine <=> dCDP + CMP (R02371). Catalysed by uridine kinase: 103129219, uckl1a, uck2a, uck2b, uckl1b, uck1.
- Cytidine => CMP. dUTP + Cytidine <=> dUDP + CMP (R02372). Catalysed by uridine kinase: 103129219, uckl1a, uck2a, uck2b, uckl1b, uck1.
- CTP => CDP. CTP + H2O <=> CDP + Orthophosphate (R00569, EC 3.6.1.5). Catalysed by apyrase: entpd3, entpd1.
- P1,P4-Bis(5'-uridyl) tetraphosphate => UTP. P1,P4-Bis(5'-uridyl) tetraphosphate + H2O <=> UTP + UMP (R00969, EC 3.6.1.17). Catalysed by bis(5'-nucleosidyl)-tetraphosphatase: nudt2 (103139584).
- Pseudouridine => Pseudouridine 5'-phosphate. ATP + Pseudouridine <=> ADP + Pseudouridine 5'-phosphate (R03315, EC 2.7.1.83). Catalysed by pseudouridylate synthase / pseudouridine kinase: 103134538.

Modules complete in this genome:
- Pyrimidine degradation, uracil => beta-alanine, thymine => 3-aminoisobutanoate (M00046)
- Pyrimidine ribonucleotide biosynthesis, UMP => UDP/UTP,CDP/CTP (M00052)
- Deoxyribonucleotide biosynthesis, ADP/GDP/CDP/UDP => dATP/dGTP/dCTP/dUTP (M00053)
- Pyrimidine deoxyribonucleotide biosynthesis, UDP => dTTP (M00938)
